Glutathione metabolism - Endomicrobium proavitum
KEGG pathway epo00480
Organism: Endomicrobium proavitum (Prokaryotes > Bacteria > Elusimicrobiota > Endomicrobium)
Genes are placed on KEGG's reference pathway by orthology. The organism may not use every step.
Class: Metabolism > Metabolism of other amino acids

[Reactions]
* Putrescine => Spermidine. S-Adenosylmethioninamine + Putrescine <=> 5'-Methylthioadenosine + Spermidine (R01920, EC 2.5.1.16). Catalysed by spermidine synthase: speE (Epro_1153).
* Cadaverine => Aminopropylcadaverine. S-Adenosylmethioninamine + Cadaverine <=> 5'-Methylthioadenosine + Aminopropylcadaverine (R08359, EC 2.5.1.16). Catalysed by spermidine synthase: speE.
